A KEGG organism pathway
Organism: Ostrea edulis (European flat oyster) (Eukaryotes > Animals > other Protostomes > Mollusks)
Derived from the reference map by orthology, which does not show that the pathway is active here.

Genes
- 125658991: lysosome-associated membrane glycoprotein 1-like [K06528]
- 125658993: lysosome-associated membrane glycoprotein 1-like [K06528]
- 125653823: dystroglycan 1-like [K06265]
- 125672156: myosin heavy chain, non-muscle isoform X2 [K10352]
- 125667251: protocadherin-11 X-linked-like isoform X2 [K16498]
- 125667252: protocadherin-7-like [K16498]
- 125678650: protocadherin beta-13-like [K16498]
- 125678651: protocadherin beta-11-like [K16498]
- 125678652: protocadherin beta-13-like [K16498]
- 125678653: protocadherin-11 X-linked-like [K16498]
- 125678655: protocadherin-9-like [K16498]
- 125678657: protocadherin-9-like isoform X1 [K16498]
- 125678658: protocadherin beta-11-like [K16498]
- 125678659: protocadherin-11 Y-linked-like [K16498]
- 125678660: protocadherin gamma-A3-like [K16498]
- 125678661: protocadherin-11 Y-linked-like [K16498]
- 125679009: protocadherin beta-15-like [K16498]
- 125679513: protocadherin-9-like [K16498]
- 125680225: protocadherin-9-like [K16498]
- 125681047: protocadherin-9-like [K16498]
- 125681049: protocadherin-9-like [K16498]
- 125681174: protocadherin beta-15-like [K16498]
- 125681192: protocadherin-11 Y-linked-like isoform X1 [K16498]
- 125682156: protocadherin-9-like [K16498]

Name of this pathway: Virion - Lassa virus and SFTS virus - Ostrea edulis (European flat oyster)
KEGG pathway oed03273
Class: Genetic Information Processing > Information processing in viruses
